L-leucine degradation in Zasmidium cellare ATCC 36951

Class: Amino-acid degradation. Proteins placed by automatic annotation (unreviewed entries).

Sub-pathway: (S)-3-hydroxy-3-methylglutaryl-CoA from 3-isovaleryl-CoA
Step 2 of 3: methylcrotonoyl-CoA carboxylase (EC 6.4.1.4). Genes: M409DRAFT_68846 (A0A6A6C9D6)
  3-methylbut-2-enoyl-CoA + hydrogencarbonate + ATP = 3-methyl-(2E)-glutaconyl-CoA + ADP + phosphate + H(+) [RHEA:13589]
